Organism: Saccharopolyspora rectivirgula. Proteins placed by automatic annotation (unreviewed entries).

Sub-pathway: L-seryl-tRNA(Sec) from L-serine and tRNA(Sec)
Step 1 of 1: serine--tRNA ligase (EC 6.1.1.11). Genes: serS (GU90_14315, A0A073AWS7)
  tRNA(Sec) + L-serine + ATP = L-seryl-tRNA(Sec) + AMP + diphosphate + H(+) [RHEA:42580]
  tRNA(Ser) + L-serine + ATP = L-seryl-tRNA(Ser) + AMP + diphosphate + H(+) [RHEA:12292]

Sub-pathway: selenocysteinyl-tRNA(Sec) from L-seryl-tRNA(Sec) (bacterial route)
Step 1 of 1: L-seryl-tRNA(Sec) selenium transferase (EC 2.9.1.1). Genes: selA (GU90_12670, A0A073AWY0)
  L-seryl-tRNA(Sec) + selenophosphate + H(+) = L-selenocysteinyl-tRNA(Sec) + phosphate [RHEA:22728]

Pathway: selenocysteinyl-tRNA(Sec) biosynthesis (aminoacyl-trna biosynthesis) in Saccharopolyspora rectivirgula.
